Organism: Rattus norvegicus (translated from human by orthology)
Modification: phosphorylation
Evidence: text mining, prediction, high-throughput screens or automatic expansion of pathway diagrams; not curated as such by hand; the effect may be indirect

Proteins and sites reported downstream:
1. Gria1: Ser863 [REACH; PMID 31609201]

Upstream protein: A6JX77